Organism: Luteimonas chenhongjianii. Proteins placed by automatic annotation (unreviewed entries).

Sub-pathway: dimethylallyl diphosphate from (2E)-4-hydroxy-3-methylbutenyl diphosphate
Step 1 of 1: 4-hydroxy-3-methylbut-2-enyl diphosphate reductase (EC 1.17.7.4). Genes: ispH (CNR27_07390, A0A290XDR5)
  isopentenyl diphosphate + 2 oxidized [2Fe-2S]-[ferredoxin] + H2O = (2E)-4-hydroxy-3-methylbut-2-enyl diphosphate + 2 reduced [2Fe-2S]-[ferredoxin] + 2 H(+) [RHEA:24488]
  dimethylallyl diphosphate + 2 oxidized [2Fe-2S]-[ferredoxin] + H2O = (2E)-4-hydroxy-3-methylbut-2-enyl diphosphate + 2 reduced [2Fe-2S]-[ferredoxin] + 2 H(+) [RHEA:24825]

Pathway: dimethylallyl diphosphate biosynthesis (isoprenoid biosynthesis) in Luteimonas chenhongjianii.
